Solute transport > channels > ligand-gated cation channel (GLR)
Malus domestica, MapMan bin assignment (PLAZA 5.0)

Identifier: 24.3.9
Parent bin: Solute transport > channels

Genes assigned to this bin (48):
- MD15G1059700
- MD15G1046000
- MD08G1048700
- MD08G1048100
- MD07G1080800
- MD05G1305800
- MD03G1237800
- MD08G1049000
- MD08G1048500
- MD17G1096100
- MD15G1082100
- MD15G1229500
- MD15G1045800
- MD15G1059500
- MD15G1046200
- MD08G1048900
- MD15G1229400
- MD08G1048200
- MD08G1047600
- MD05G1306400
- MD11G1258300
- MD09G1108100
- MD09G1070100
- MD10G1141900
- MD02G1114100
- MD15G1229200
- MD02G1233100
- MD02G1232900
- MD09G1108300
- MD05G1305700
- MD15G1045900
- MD15G1229600
- MD15G1046400
- MD09G1070000
- MD09G1069900
- MD08G1048600
- MD15G1059200
- MD15G1229300
- MD15G1059600
- MD08G1047700
- MD05G1139700
- MD08G1048300
- MD12G1064600
- MD08G1048000
- MD05G1305900
- MD14G1064700
- MD17G1096200
- MD06G1006800
